Menaquinone biosynthesis in Candidatus Formimonas warabiya

Class: Quinol/quinone metabolism. Proteins placed by automatic annotation (unreviewed entries).

Sub-pathway: menaquinol from 1,4-dihydroxy-2-naphthoate
Step 1 of 2: 1,4-dihydroxy-2-naphthoate polyprenyltransferase (EC 2.5.1.74). Genes: menA (DCMF_18950, A0A3G1KVS8)
  an all-trans-polyprenyl diphosphate + 1,4-dihydroxy-2-naphthoate + H(+) = a 2-demethylmenaquinol + CO2 + diphosphate [RHEA:26478]
Step 2 of 2: demethylmenaquinone methyltransferase (EC 2.1.1.163). Genes: menG (DCMF_02765, A0A3G1KMZ8)
  a 2-demethylmenaquinol + S-adenosyl-L-methionine = a menaquinol + S-adenosyl-L-homocysteine + H(+) [RHEA:42640]

Not placed at a step:
Member: o-succinylbenzoate synthase (EC 4.2.1.113). Genes: menC (DCMF_14025, A0A3G1L1U1)
  (1R,6R)-6-hydroxy-2-succinyl-cyclohexa-2,4-diene-1-carboxylate = 2-succinylbenzoate + H2O [RHEA:10196]
